Organism: Alienimonas californiensis. Proteins placed by automatic annotation (unreviewed entries).

Sub-pathway: L-methionine from S-methyl-5-thio-alpha-D-ribose 1-phosphate
Step 1 of 6: S-methyl-5-thioribose-1-phosphate isomerase (EC 5.3.1.23). Genes: mtnA (CA12_43490, A0A517PFS2)
  5-(methylsulfanyl)-alpha-D-ribose 1-phosphate = 5-(methylsulfanyl)-D-ribulose 1-phosphate [RHEA:19989]

Pathway: L-methionine biosynthesis via salvage pathway (amino-acid biosynthesis) in Alienimonas californiensis.
